Organism: Solanum tuberosum. PlantSEED functional roles with their genes and reactions; genes were assigned by protein similarity to curated Arabidopsis enzymes.

Adrenodoxin, mitochondrial ferredoxin
  genes: PGSC0003DMP400018924
  2 S-Adenosyl-L-methionine + L-Cysteine + Dethiobiotin => L-Alanine + 2 L-Methionine + BIOT + 2 5'-Deoxyadenosine
Biotin synthase (EC 2.8.1.6)
  genes: PGSC0003DMP400046701
  2 S-Adenosyl-L-methionine + L-Cysteine + Dethiobiotin => L-Alanine + 2 L-Methionine + BIOT + 2 5'-Deoxyadenosine
Cysteine desulfurase (EC 2.8.1.7), IscS subfamily
  genes: PGSC0003DMP400053345
  2 S-Adenosyl-L-methionine + L-Cysteine + Dethiobiotin => L-Alanine + 2 L-Methionine + BIOT + 2 5'-Deoxyadenosine
8-amino-7-oxononanoate synthase (EC 2.3.1.47)
  genes: PGSC0003DMP400037414
  L-Alanine + H+ + Pimeloyl-CoA <=> CoA + CO2 + 8-Amino-7-oxononanoate

PlantSEED subsystem: Biotin biosynthesis.
Class: Cofactors
MetaCyc pathways covered: biotin biosynthesis from 8-amino-7-oxononanoate I